Pathway: Pyrimidine metabolism - Gluconobacter sphaericus
KEGG pathway gsp00240
Organism: Gluconobacter sphaericus (Prokaryotes > Bacteria > Alphaproteobacteria > Gluconobacter)
Genes are placed on KEGG's reference pathway by orthology. The organism may not use every step.
Class: Metabolism > Nucleotide metabolism

Pyrimidine deoxyribonucleotide biosynthesis, UDP => dTTP (module M00938, complete in this genome)
(1) UDP => dUDP. dUDP + Thioredoxin disulfide + H2O <=> Thioredoxin + UDP (R02018, EC 1.17.4.1). Catalysed by ribonucleoside-diphosphate reductase alpha chain: IGS75_06250, IGS75_11335; ribonucleoside-diphosphate reductase beta chain: IGS75_11340.
(2) dUDP <=> dUTP. ATP + dUDP <=> ADP + dUTP (R02331, EC 2.7.4.6). Catalysed by nucleoside-diphosphate kinase: ndk (IGS75_11030).
(3) dUTP => dUMP. dUTP + H2O <=> dUMP + Diphosphate (R02100, EC 3.6.1.23). Catalysed by dUTP diphosphatase: dut (IGS75_13410).
(4) dUMP => dTMP. 5,10-Methylenetetrahydrofolate + dUMP + NADPH + H+ <=> Tetrahydrofolate + dTMP + NADP+ (R06613, EC 2.1.1.148). Catalysed by thymidylate synthase (FAD): IGS75_08310.
(5) dTMP => dTDP. ATP + dTMP <=> ADP + dTDP (R02094, EC 2.7.4.9). Catalysed by dTMP kinase: tmk (IGS75_00090).
(6) dTDP <=> dTTP. ATP + dTDP <=> ADP + dTTP (R02093, EC 2.7.4.6). Catalysed by nucleoside-diphosphate kinase: ndk.

Pyrimidine ribonucleotide biosynthesis, UMP => UDP/UTP,CDP/CTP (module M00052, complete in this genome)
(1) UMP <=> UDP. ATP + UMP <=> ADP + UDP (R00158, EC 2.7.4.22). Catalysed by uridylate kinase: IGS75_10450.
(2) UDP <=> UTP. ATP + UDP <=> ADP + UTP (R00156, EC 2.7.4.6). Catalysed by nucleoside-diphosphate kinase: ndk.
(3) UTP => CTP. ATP + UTP + Ammonia <=> ADP + Orthophosphate + CTP (R00571, EC 6.3.4.2). Catalysed by CTP synthase: IGS75_12880. Alternatively: ATP + UTP + L-Glutamine + H2O <=> ADP + Orthophosphate + CTP + L-Glutamate (R00573, EC 6.3.4.2). Catalysed by CTP synthase: IGS75_12880.
(4) CTP <=> CDP. ATP + CDP <=> ADP + CTP (R00570, EC 2.7.4.6). Catalysed by nucleoside-diphosphate kinase: ndk.

Deoxyribonucleotide biosynthesis, ADP/GDP/CDP/UDP => dATP/dGTP/dCTP/dUTP (module M00053, complete in this genome)
(1) ADP => dADP. dADP + Thioredoxin disulfide + H2O <=> Thioredoxin + ADP (R02017, EC 1.17.4.1). Catalysed by ribonucleoside-diphosphate reductase alpha chain: IGS75_06250, IGS75_11335; ribonucleoside-diphosphate reductase beta chain: IGS75_11340.
(2) dADP => dATP. ATP + dADP <=> ADP + dATP (R01137, EC 2.7.4.6). Catalysed by nucleoside-diphosphate kinase: ndk.
(3) New starting compound: GDP => dGDP. dGDP + Thioredoxin disulfide + H2O <=> GDP + Thioredoxin (R02019, EC 1.17.4.1). Catalysed by ribonucleoside-diphosphate reductase alpha chain: IGS75_06250, IGS75_11335; ribonucleoside-diphosphate reductase beta chain: IGS75_11340.
(4) dGDP => dGTP. ATP + dGDP <=> ADP + dGTP (R01857, EC 2.7.4.6). Catalysed by nucleoside-diphosphate kinase: ndk.
(5) New starting compound: CDP => dCDP. dCDP + Thioredoxin disulfide + H2O <=> Thioredoxin + CDP (R02024, EC 1.17.4.1). Catalysed by ribonucleoside-diphosphate reductase alpha chain: IGS75_06250, IGS75_11335; ribonucleoside-diphosphate reductase beta chain: IGS75_11340.
(6) dCDP <=> dCTP. ATP + dCDP <=> ADP + dCTP (R02326, EC 2.7.4.6). Catalysed by nucleoside-diphosphate kinase: ndk.
(7) New starting compound: UDP => dUDP. Reaction R02018 (IGS75_06250, IGS75_11335, IGS75_11340), as in step 1 of module M00938.
(8) dUDP <=> dUTP. Reaction R02331 (ndk), as in step 2 of module M00938.

De novo pyrimidine biosynthesis, glutamine (+ PRPP) => UMP (module M00051, partly present)
(1) L-Glutamine => Carbamoyl phosphate. 2 ATP + L-Glutamine + HCO3- + H2O <=> 2 ADP + Orthophosphate + L-Glutamate + Carbamoyl phosphate (R00575, EC 6.3.5.5). Catalysed by carbamoyl-phosphate synthase large subunit: carB (IGS75_02110); carbamoyl-phosphate synthase small subunit: carA (IGS75_02105).
(2) Carbamoyl phosphate => N-Carbamoyl-L-aspartate. Carbamoyl phosphate + L-Aspartate <=> Orthophosphate + N-Carbamoyl-L-aspartate (R01397, EC 2.1.3.2). Catalysed by aspartate carbamoyltransferase catalytic subunit: IGS75_06950.
(3) N-Carbamoyl-L-aspartate <=> (S)-Dihydroorotate. (S)-Dihydroorotate + H2O <=> N-Carbamoyl-L-aspartate (R01993, EC 3.5.2.3). Catalysed by dihydroorotase: IGS75_03180, IGS75_06945, IGS75_11200.
(4) (S)-Dihydroorotate <=> Orotate. (S)-Dihydroorotate + Quinone <=> Orotate + Hydroquinone (R01868, EC 1.3.5.2). Catalysed by dihydroorotate dehydrogenase: IGS75_02830.
(5) Orotate + 5-Phospho-alpha-D-ribose 1-diphosphate <=> Orotidine 5'-phosphate. Orotidine 5'-phosphate + Diphosphate <=> Orotate + 5-Phospho-alpha-D-ribose 1-diphosphate (R01870, EC 2.4.2.10). Catalysed by orotate phosphoribosyltransferase: IGS75_11360.
(6) Orotidine 5'-phosphate => UMP. Orotidine 5'-phosphate <=> UMP + CO2 (R00965, EC 4.1.1.23). Catalysed by orotidine-5'-phosphate decarboxylase: pyrF (IGS75_12650).

Pyrimidine degradation, uracil => beta-alanine, thymine => 3-aminoisobutanoate (module M00046, partly present)
(1) Uracil <=> 5,6-Dihydrouracil. Reaction R00978 or R00977. No gene is listed for this step.
(2) 5,6-Dihydrouracil <=> 3-Ureidopropionate. 5,6-Dihydrouracil + H2O <=> 3-Ureidopropionate (R02269, EC 3.5.2.2). Catalysed by dihydropyrimidinase: hydA (IGS75_08660).
(3) 3-Ureidopropionate => beta-Alanine. 3-Ureidopropionate + H2O <=> beta-Alanine + CO2 + Ammonia (R00905, EC 3.5.1.6). Catalysed by beta-ureidopropionase / N-carbamoyl-L-amino-acid hydrolase: IGS75_07365.
(4) New starting compound: Thymine <=> (R)-5,6-Dihydrothymine. Reaction R01415 or R11026. No gene is listed for this step.
(5) (R)-5,6-Dihydrothymine <=> (R)-3-Ureidoisobutyrate. (R)-5,6-Dihydrothymine + H2O <=> (R)-3-Ureidoisobutyrate (R03055, EC 3.5.2.2). Catalysed by dihydropyrimidinase: hydA.
(6) (R)-3-Ureidoisobutyrate => (R)-3-Amino-2-methylpropanoate. (R)-3-Ureidoisobutyrate + H2O <=> (R)-3-Amino-2-methylpropanoate + CO2 + Ammonia (R04666, EC 3.5.1.6). Catalysed by beta-ureidopropionase / N-carbamoyl-L-amino-acid hydrolase: IGS75_07365.

Further reactions
- 3-Oxopropanoate => 3-Hydroxypropanoate. 3-Hydroxypropanoate + NADP+ <=> 3-Oxopropanoate + NADPH + H+ (R09289, EC 1.1.1.-). Catalysed by 3-hydroxypropanoate dehydrogenase: IGS75_04495; 3-hydroxy acid dehydrogenase / malonic semialdehyde reductase: IGS75_08485.
- Uracil => UMP. UMP + Diphosphate <=> Uracil + 5-Phospho-alpha-D-ribose 1-diphosphate (R00966, EC 2.4.2.9). Catalysed by uracil phosphoribosyltransferase: upp (IGS75_02135).
- dUMP => dUDP. ATP + dUMP <=> ADP + dUDP (R02098, EC 2.7.4.9). Catalysed by dTMP kinase: tmk.
- Deoxyuridine => dUMP. ATP + Deoxyuridine <=> ADP + dUMP (R02099, EC 2.7.1.21). Catalysed by thymidine kinase: IGS75_01795.
- Thymidine => dTMP. ATP + Thymidine <=> ADP + dTMP (R01567, EC 2.7.1.21). Catalysed by thymidine kinase: IGS75_01795.
- dTTP => dTMP. dTTP + H2O <=> dTMP + Diphosphate (R11323, EC 3.6.1.9, 3.6.1.-). Catalysed by nucleoside triphosphate diphosphatase: mazG (IGS75_08410); nucleoside triphosphate pyrophosphatase: maf (IGS75_05600), IGS75_05850.
- UTP => UMP. UTP + H2O <=> UMP + Diphosphate (R00662, EC 3.6.1.9, 3.6.1.-). Catalysed by nucleoside triphosphate diphosphatase: mazG; nucleoside triphosphate pyrophosphatase: maf, IGS75_05850.
- CTP => CMP. CTP + H2O <=> CMP + Diphosphate (R00515, EC 3.6.1.9, 3.6.1.-). Catalysed by nucleoside triphosphate diphosphatase: mazG; nucleoside triphosphate pyrophosphatase: maf, IGS75_05850.
- CMP <=> CDP. ATP + CMP <=> ADP + CDP (R00512, EC 2.7.4.25). Catalysed by CMP/dCMP kinase: IGS75_03635.
- dCMP <=> dCDP. ATP + dCMP <=> ADP + dCDP (R01665, EC 2.7.4.25). Catalysed by CMP/dCMP kinase: IGS75_03635.
- 2'-Deoxy-5-hydroxymethylcytidine-5'-diphosphate => 2'-Deoxy-5-hydroxymethylcytidine-5'-triphosphate. 2'-Deoxy-5-hydroxymethylcytidine-5'-diphosphate + ATP <=> 2'-Deoxy-5-hydroxymethylcytidine-5'-triphosphate + ADP (R00139, EC 2.7.4.6). Catalysed by nucleoside-diphosphate kinase: ndk.
- Deoxycytidine => Deoxyuridine. Deoxycytidine + H2O <=> Deoxyuridine + Ammonia (R02485, EC 3.5.4.5). Catalysed by cytidine deaminase: IGS75_11085.
- dCTP => dUTP. dCTP + H2O <=> dUTP + Ammonia (R02325, EC 3.5.4.13). Catalysed by dCTP deaminase: IGS75_05170.
- Cytidine => Uridine. Cytidine + H2O <=> Uridine + Ammonia (R01878, EC 3.5.4.5). Catalysed by cytidine deaminase: IGS75_11085.
- 2',3'-Cyclic UMP => 3'-UMP. 2',3'-Cyclic UMP + H2O <=> 3'-UMP (R03538, EC 3.1.4.16). Catalysed by 2',3'-cyclic-nucleotide 2'-phosphodiesterase: IGS75_01640.
- 2',3'-Cyclic CMP => 3'-CMP. 2',3'-Cyclic CMP + H2O <=> 3'-CMP (R03929, EC 3.1.4.16). Catalysed by 2',3'-cyclic-nucleotide 2'-phosphodiesterase: IGS75_01640.

Modules complete in this genome
- Pyrimidine ribonucleotide biosynthesis, UMP => UDP/UTP,CDP/CTP (M00052)
- Deoxyribonucleotide biosynthesis, ADP/GDP/CDP/UDP => dATP/dGTP/dCTP/dUTP (M00053)
- Pyrimidine deoxyribonucleotide biosynthesis, UDP => dTTP (M00938)
